NAD(+) biosynthesis in Streptomonospora alba

Class: Cofactor biosynthesis. Proteins placed by automatic annotation (unreviewed entries).

Sub-pathway: iminoaspartate from L-aspartate (oxidase route)
Step 1 of 1: L-aspartate oxidase (EC 1.4.3.16); nicotinate-nucleotide diphosphorylase (carboxylating) (EC 2.4.2.19). Genes: LP52_18490 (A0A0C2J7X5)
  L-aspartate + O2 = iminosuccinate + H2O2 [RHEA:25876]
  nicotinate beta-D-ribonucleotide + CO2 + diphosphate = quinolinate + 5-phospho-alpha-D-ribose 1-diphosphate + 2 H(+) [RHEA:12733]

Sub-pathway: nicotinate D-ribonucleotide from nicotinate
Step 1 of 1: nicotinate phosphoribosyltransferase (EC 6.3.4.21). Genes: LP52_19885 (A0A0C2JK01)
  5-phospho-alpha-D-ribose 1-diphosphate + nicotinate + ATP + H2O = nicotinate beta-D-ribonucleotide + ADP + phosphate + diphosphate [RHEA:36163]

Sub-pathway: deamido-NAD(+) from nicotinate D-ribonucleotide
Step 1 of 1: nicotinate-nucleotide adenylyltransferase (EC 2.7.7.18). Genes: nadD (LP52_14540, A0A0C2FG46)
  nicotinate beta-D-ribonucleotide + ATP + H(+) = deamido-NAD(+) + diphosphate [RHEA:22860]

Sub-pathway: NAD(+) from deamido-NAD(+) (L-Gln route)
Step 1 of 1: NAD(+) synthase (glutamine-hydrolyzing) (EC 6.3.5.1). Genes: nadE (LP52_22495, A0A0C2JJ00)
  deamido-NAD(+) + L-glutamine + ATP + H2O = L-glutamate + AMP + diphosphate + NAD(+) + H(+) [RHEA:24384]

Sub-pathway: quinolinate from L-kynurenine
Step 2 of 3: kynureninase (EC 3.7.1.3). Genes: kynU (LP52_19165, A0A0C2FDW0)
  3-hydroxy-L-kynurenine + H2O = 3-hydroxyanthranilate + L-alanine + H(+) [RHEA:25143]
  L-kynurenine + H2O = anthranilate + L-alanine + H(+) [RHEA:16813]

Sub-pathway: quinolinate from iminoaspartate
Step 1 of 1: quinolinate synthase (EC 2.5.1.72). Genes: nadA (LP52_04315, A0A0C2JTI6)
  iminosuccinate + dihydroxyacetone phosphate = quinolinate + phosphate + 2 H2O + H(+) [RHEA:25888]
